Regulon: Lj0g3v0075529 targets
Species: Lotus japonicus
Database: PlantRegMap
Method: promoter motif matches that lie in conserved elements or pass the FunTFBS conservation filter

Targets with a functional binding site (FunTFBS) (21):
Lj0g3v0065999, Lj0g3v0073409, Lj0g3v0145799, Lj0g3v0145809, Lj0g3v0155309, Lj0g3v0179699, Lj0g3v0308529, Lj1g3v0415950, Lj1g3v1265900, Lj1g3v1743570, Lj1g3v1786120, Lj1g3v2098320, Lj3g3v1729110, Lj3g3v1770820, Lj3g3v3085530, Lj3g3v3553920, Lj4g3v0768600, Lj4g3v3002740, Lj5g3v1696930, Lj5g3v1811580, Lj6g3v2193470

Targets with a motif in a conserved element (160):
Lj0g3v0347839, Lj4g3v0816840, Lj0g3v0363709, Lj0g3v0058029, Lj3g3v0719960, Lj5g3v2133740, Lj3g3v2734980, Lj3g3v0105880, Lj0g3v0302349, Lj5g3v2179990, Lj0g3v0352099, Lj5g3v0539620, Lj0g3v0317259, Lj0g3v0361189, Lj0g3v0205029, Lj2g3v0609630, Lj3g3v0566070, Lj0g3v0077239, Lj0g3v0086309, Lj0g3v0236819, Lj4g3v1248000, Lj0g3v0297319, Lj4g3v2704750, Lj0g3v0298389, Lj3g3v1340140,
Lj4g3v1932080, Lj0g3v0296959, Lj0g3v0324059, Lj0g3v0159779, Lj1g3v4515700, Lj1g3v2125950, Lj0g3v0327699, Lj6g3v1105010, Lj0g3v0351069, Lj2g3v0632130, Lj1g3v2581080, Lj0g3v0294549, Lj6g3v2105750, Lj0g3v0334439, Lj0g3v0363629, Lj1g3v2627470, Lj3g3v2532330, Lj1g3v2139510, Lj3g3v0819880, Lj0g3v0346679, Lj0g3v0319199, Lj3g3v0566030, Lj0g3v0355239, Lj4g3v3111700, Lj6g3v0857770,
Lj0g3v0326129, Lj0g3v0340799, Lj0g3v0032159, Lj6g3v1984520, Lj6g3v1421120, Lj4g3v0708640, Lj6g3v2192150, Lj0g3v0351079, Lj4g3v0816850, Lj2g3v0638030, Lj0g3v0291489, Lj4g3v0506830, Lj0g3v0362459, Lj0g3v0357709, Lj0g3v0322889, Lj0g3v0321509, Lj0g3v0071749, Lj3g3v0618100, Lj3g3v3678800, Lj0g3v0361579, Lj0g3v0298449, Lj0g3v0122769, Lj0g3v0304779, Lj0g3v0306049, Lj0g3v0298379,
Lj0g3v0293809, Lj4g3v1539330, Lj0g3v0360539, Lj0g3v0188559, Lj0g3v0333179, Lj0g3v0353749, Lj0g3v0069719, Lj0g3v0289369, Lj0g3v0359559, Lj0g3v0074879, Lj5g3v1796860, Lj0g3v0314729, Lj5g3v2182550, Lj0g3v0334619, Lj3g3v3200800, Lj0g3v0350019, Lj0g3v0319269, Lj0g3v0119719, Lj0g3v0325979, Lj0g3v0099029, Lj4g3v3115120, Lj0g3v0291559, Lj0g3v0306069, Lj0g3v0315299, Lj0g3v0297159,
Lj0g3v0139809, Lj1g3v0013210, Lj0g3v0345169, Lj0g3v0279099, Lj0g3v0264909, Lj0g3v0353739, Lj2g3v0609640, Lj1g3v3137890, Lj1g3v0013220, Lj0g3v0350689, Lj0g3v0294249, Lj0g3v0054389, Lj0g3v0317269, Lj4g3v1881830, Lj4g3v1881840, Lj0g3v0353499, Lj6g3v1525970, Lj0g3v0000369, Lj0g3v0336429, Lj0g3v0105559, Lj0g3v0346519, Lj0g3v0280799, Lj0g3v0359669, Lj0g3v0297489, Lj0g3v0080039,
Lj5g3v1769400, Lj5g3v2166270, Lj0g3v0264699, Lj0g3v0309199, Lj0g3v0332599, Lj3g3v1403860, Lj0g3v0356189, Lj0g3v0318089, Lj2g3v0632120, Lj0g3v0334629, Lj0g3v0264899, Lj0g3v0077219, Lj0g3v0252049, Lj0g3v0325019, Lj0g3v0065689, Lj1g3v0095330, Lj0g3v0347829, Lj4g3v1932060, Lj0g3v0290029, Lj5g3v1207810, Lj5g3v2149340, Lj0g3v0295819, Lj0g3v0336039, Lj0g3v0057799, Lj0g3v0351519,
Lj3g3v0115900, Lj0g3v0252009, Lj0g3v0354639, Lj0g3v0124919, Lj0g3v0306059, Lj0g3v0298259, Lj1g3v2125960, Lj0g3v0359479, Lj0g3v0301059, Lj5g3v2045860
